Siroheme biosynthesis in Desulfonispora thiosulfatigenes DSM 11270

Class: Porphyrin-containing compound metabolism. Proteins placed by automatic annotation (unreviewed entries).

Sub-pathway: sirohydrochlorin from precorrin-2
Step 1 of 1: precorrin-2 dehydrogenase (EC 1.3.1.76). Genes: SAMN00017405_0159 (A0A1W1VLA0)
  precorrin-2 + NAD(+) = sirohydrochlorin + NADH + 2 H(+) [RHEA:15613]
